Plant polysaccharide degradation in Blautia faecis ERR2221099
Subsystem of AGORA2 Blautia faecis ERR2221099, a genome-scale metabolic model of Blautia faecis ERR2221099, version 2.01. It holds 6 reactions and 6 genes.

reaction | equation | compartment | EC | gene rule | PMID
arabinotriose arabinosidase | Arabinotriose + 2 Water => 3 L-arabinose | extracellular space | 3.2.1.55 | ERR2221099.contigs.RAST.CDS.4266 | -
a-galactosidase (stachyose) | Water + Stachyose <=> D-Galactose + Raffinose | cytosol | 3.2.1.22 | ERR2221099.contigs.RAST.CDS.387 | -
Raffinose galactohydrolase | Water + Raffinose => D-Galactose + Sucrose | cytosol | 3.2.1.22 | ERR2221099.contigs.RAST.CDS.387 | -
sucrose hydrolyzing enzyme | Water + Sucrose => D-Fructose + D-glucose | cytosol | 3.2.1.26 | ERR2221099.contigs.RAST.CDS.1653 | -
raffinose hydrolyzing enzyme | Water + Raffinose => D-Fructose + Melibiose | cytosol | 3.2.1.26 | ERR2221099.contigs.RAST.CDS.2209 or ERR2221099.contigs.RAST.CDS.1860 or ERR2221099.contigs.RAST.CDS.2272 | -
a-galactosidase (melibiose) | Water + Melibiose => D-Galactose + D-glucose | cytosol | 3.2.1.22 | ERR2221099.contigs.RAST.CDS.387 | -